Organism: Acinetobacter kookii. Proteins placed by automatic annotation (unreviewed entries).

Member: 3-hydroxyisobutyrate dehydrogenase (EC 1.1.1.31). Genes: SAMN05421732_10454 (A0A1G6JSJ0)
  3-hydroxy-2-methylpropanoate + NAD(+) = 2-methyl-3-oxopropanoate + NADH + H(+) [RHEA:17681]

Pathway: L-valine degradation (amino-acid degradation) in Acinetobacter kookii.
